Organism: Spirodela polyrhiza
Source: MapMan bin assignment (PLAZA 5.0)

Genes assigned to this bin (1):
- Spipo29G0006900

MapMan bin: Protein homeostasis > ubiquitin-proteasome system > ubiquitin-fold protein deconjugation > RUB deconjugation > COP9 signalosome complex > component CSN2
Identifier: 19.2.3.3.1.2
Parent bin: Protein homeostasis > ubiquitin-proteasome system > ubiquitin-fold protein deconjugation > RUB deconjugation > COP9 signalosome complex
